Lysine biosynthesis in Candidatus Nitrosoglobus terrae TAO100

Genome GCF_002356115.1 (Gammaproteobacteria); 9 of 12 orthologous groups present.

- MetL1, Aspartate kinase (COG0527; EC 2.7.2.4): TAO_RS07185 (WP_096527271.1, 413 aa)
- Asd, Aspartate-semialdehyde dehydrogenase (COG0136; EC 1.2.1.11): TAO_RS07125 (WP_096527261.1, 340 aa)
- DapA, 4-hydroxy-tetrahydrodipicolinate synthase (COG0329; EC 4.3.3.7): TAO_RS07940 (WP_096527401.1, 291 aa)
- DapB, 4-hydroxy-tetrahydrodipicolinate reductase (COG0289; EC 1.17.1.8): TAO_RS01945 (WP_096526374.1, 267 aa)
- DapD, Tetrahydrodipicolinate N-succinyltransferase (COG2171; EC 2.3.1.117): TAO_RS06640 (WP_096527175.1, 273 aa)
- DapF, Diaminopimelate epimerase (COG0253; EC 5.1.1.7): TAO_RS08875 (WP_096527567.1, 276 aa)
- LysA, Diaminopimelate decarboxylase (COG0019; EC 4.1.1.20): TAO_RS08880 (WP_096527568.1, 416 aa)
- ARO8, 2-aminoadipate aminotransferase (COG1167; EC 2.6.1.39): TAO_RS02405 (WP_096526451.1, 490 aa)
- LysX, LysW-2-aminoadipate ligase (COG0189; EC 6.3.2.43): TAO_RS04805 (WP_096526861.1, 321 aa), TAO_RS08155 (WP_096527439.1, 492 aa), TAO_RS09030 (WP_096527595.1, 296 aa)
Not found in this genome: AbgB (COG1473), Lys2b (COG3320), Saccharopine reductase (COG1748)
